beta-Lactam resistance - Intrasporangium calvum
KEGG pathway ica01501
Organism: Intrasporangium calvum (Prokaryotes > Bacteria > Actinomycetota > Intrasporangium)
Genes are placed on KEGG's reference pathway by orthology. The organism may not use every step.
Only part of this genome's gene assignments is listed here.
Class: Human Diseases > Drug resistance: antimicrobial

[Interactions and regulation (reference wiring, genes placed by orthology)]
- Intca_0490 [penP] inhibits beta-Lactam antibiotics.
- beta-Lactam antibiotics inhibits Intca_2205 [mrdA].

[Genes]
- Intca_1011: glycoside hydrolase family 3 domain protein [K01207; EC 3.2.1.52]
- Intca_2205: Peptidoglycan glycosyltransferase [K05515; EC 3.4.16.4]
- Intca_0490: beta-lactamase related protein [K17836; EC 3.5.2.6]

[Modules complete in this genome]
- beta-Lactam resistance, Bla system (M00627)
